MapMan bin: Photosynthesis > photophosphorylation > photosystem II > photosynthetic acclimation > non-photochemical quenching (NPQ) > qE/qZ-type quenching > xanthophyll cycle > violaxanthin de-epoxidase (VDE)
Species: Oryza brachyantha
Database: MapMan bin assignment (PLAZA 5.0)
Identifier: 1.1.1.5.3.1.2.1
Parent bin: Photosynthesis > photophosphorylation > photosystem II > photosynthetic acclimation > non-photochemical quenching (NPQ) > qE/qZ-type quenching > xanthophyll cycle

Genes assigned to this bin (1):
- LOC102708144 (violaxanthin de-epoxidase, chloroplastic)
